Organism: Streptomyces rubellomurinus. Proteins placed by automatic annotation (unreviewed entries).

Sub-pathway: FMN from riboflavin (ATP route)
Step 1 of 1: riboflavin kinase (EC 2.7.1.26); FAD synthase (EC 2.7.7.2). Genes: VM95_29390 (A0A0F2TBG1)
  riboflavin + ATP = FMN + ADP + H(+) [RHEA:14357]
  FMN + ATP + H(+) = FAD + diphosphate [RHEA:17237]

Pathway: FMN biosynthesis (cofactor biosynthesis) in Streptomyces rubellomurinus.
